Purine nucleoside salvage in Winogradskyella thalassocola

Class: Purine metabolism. Proteins placed by automatic annotation (unreviewed entries).

Other members. Genes: SAMN04489796_1011030 (A0A1G7YGV5)
